Clusters of the STRING functional association network
Organism: Ooceraea biroi
Each line gives the genes, then the name.

X777_00118 (Fatty acid synthase); X777_00056 (Fatty acid synthase); X777_00049 (Fatty acyl-CoA reductase); X777_16393 (Fatty acid synthase); X777_00059 (Fatty acid synthase); X777_03868 (Fatty acid synthase); X777_02484 (Fatty acid synthase); X777_15186 (Fatty acid synthase); DMN91_009853 (Quinone oxidoreductase-like protein); X777_05699 (Fatty acid synthase); X777_06675 (Fatty acid synthase); X777_04313 (Fatty acid synthase); X777_03720 (Fatty acid synthase); DMN91_000510 (Fatty acyl-CoA reductase); X777_03719 (Fatty acid synthase); X777_01767 (Fatty acyl-CoA reductase); X777_01246 (Reticulon-4-interacting protein 1, mitochondrial); X777_15952 (Reticulon-4-interacting protein 1, mitochondrial); X777_13945 (Fatty acid synthase); X777_13950 (Fatty acyl-CoA reductase); X777_08174 (Synaptic vesicle membrane protein VAT-1-like protein-like protein); X777_13951 (Fatty acyl-CoA reductase); X777_08173 (Uncharacterized protein) -> Phosphopantetheine binding, and Fatty acyl-CoA reductase
X777_00118 (Fatty acid synthase); X777_00056 (Fatty acid synthase); X777_16393 (Fatty acid synthase); X777_00059 (Fatty acid synthase); DMN91_009853 (Quinone oxidoreductase-like protein); X777_05699 (Fatty acid synthase); X777_04313 (Fatty acid synthase); X777_01246 (Reticulon-4-interacting protein 1, mitochondrial); X777_15952 (Reticulon-4-interacting protein 1, mitochondrial); X777_13945 (Fatty acid synthase) -> Phosphopantetheine binding, and Alcohol dehydrogenase-like, N-terminal
X777_00118 (Fatty acid synthase); X777_00056 (Fatty acid synthase); X777_16393 (Fatty acid synthase); X777_00059 (Fatty acid synthase); X777_13945 (Fatty acid synthase) -> Phosphopantetheine binding
X777_00049 (Fatty acyl-CoA reductase); X777_03720 (Fatty acid synthase); DMN91_000510 (Fatty acyl-CoA reductase); X777_03719 (Fatty acid synthase); X777_01767 (Fatty acyl-CoA reductase) -> Male sterility protein, and Beta-ketoacyl synthase, N-terminal
X777_10519 (Tyrocidine synthase); X777_06541 (Fe2OG dioxygenase domain-containing protein); X777_06681 (Acyl-CoA synthetase family member); X777_02998 (Protein-cysteine N-palmitoyltransferase Rasp); X777_02145 (Coiled-coil domain-containing protein) -> Amino acid activation for nonribosomal peptide biosynthetic process, and Patched ligand maturation
X777_04200 (Ketoacyl_synth_N domain-containing protein); X777_00004 (Uncharacterized protein); X777_03718 (Fatty acid synthase); X777_01616 (Fatty acyl-CoA reductase); X777_01940 (Fatty acyl-CoA reductase); DMN91_007880 (Fatty acyl-CoA reductase) -> Male sterility protein, and Beta-ketoacyl synthase, N-terminal
DMN91_006759 (Putative lipoyltransferase 2, mitochondrial); X777_13012 (Fatty acid synthase); X777_13192 (Long-chain-fatty-acid--CoA ligase ACSBG2); X777_11850 (Biotin--protein ligase); X777_10563 (Lipoyl synthase, mitochondrial); DMN91_010412 (Palmitoyl-protein thioesterase); X777_10307 (Acyl-CoA Delta(11) desaturase); X777_08903 (Monoacylglycerol lipase ABHD12); DMN91_005618 (Putative malonyl-CoA-acyl carrier protein transacylase, mitochondrial); X777_06444 (Acetyl-CoA carboxylase); DMN91_000423 (Carnitine O-palmitoyltransferase 1, liver isoform); X777_04410 (Biotin--protein ligase); DMN91_007186 (Lysosomal thioesterase PPT2-like protein); X777_05392 (Fatty acid synthase); DMN91_010138 (Lipoyltransferase 1, mitochondrial); X777_03293 (Long-chain-fatty-acid--CoA ligase); X777_04103 (Fatty acid synthase); X777_02694 (Estradiol 17-beta-dehydrogenase); X777_00800 (Fatty acid synthase); X777_01023 (Fatty acid synthase); X777_14954 (Malonyl-CoA decarboxylase, mitochondrial); DMN91_010029 (Fatty acid synthase); X777_06754 (Long-chain-fatty-acid--CoA ligase); DMN91_003781 (Putative trans-2-enoyl-CoA reductase, mitochondrial); DMN91_004017 (3-oxoacyl-[acyl-carrier-protein] synthase) -> Fatty acid biosynthesis, and Biotinyl protein ligase (BPL) and lipoyl protein ligase (LPL), catalytic domain
DMN91_006759 (Putative lipoyltransferase 2, mitochondrial); X777_13012 (Fatty acid synthase); X777_10563 (Lipoyl synthase, mitochondrial); X777_08903 (Monoacylglycerol lipase ABHD12); DMN91_005618 (Putative malonyl-CoA-acyl carrier protein transacylase, mitochondrial); X777_05392 (Fatty acid synthase); DMN91_010138 (Lipoyltransferase 1, mitochondrial); X777_04103 (Fatty acid synthase); X777_02694 (Estradiol 17-beta-dehydrogenase); X777_00800 (Fatty acid synthase); X777_01023 (Fatty acid synthase); X777_14954 (Malonyl-CoA decarboxylase, mitochondrial); DMN91_010029 (Fatty acid synthase); DMN91_003781 (Putative trans-2-enoyl-CoA reductase, mitochondrial); DMN91_004017 (3-oxoacyl-[acyl-carrier-protein] synthase) -> Fatty acid biosynthesis, and Lipoic acid metabolism
X777_13012 (Fatty acid synthase); DMN91_005618 (Putative malonyl-CoA-acyl carrier protein transacylase, mitochondrial); X777_05392 (Fatty acid synthase); X777_02694 (Estradiol 17-beta-dehydrogenase); X777_00800 (Fatty acid synthase); X777_01023 (Fatty acid synthase); X777_14954 (Malonyl-CoA decarboxylase, mitochondrial); DMN91_010029 (Fatty acid synthase); DMN91_003781 (Putative trans-2-enoyl-CoA reductase, mitochondrial); DMN91_004017 (3-oxoacyl-[acyl-carrier-protein] synthase) -> Fatty acid biosynthesis
DMN91_005618 (Putative malonyl-CoA-acyl carrier protein transacylase, mitochondrial); X777_05392 (Fatty acid synthase); X777_01023 (Fatty acid synthase); DMN91_003781 (Putative trans-2-enoyl-CoA reductase, mitochondrial); DMN91_004017 (3-oxoacyl-[acyl-carrier-protein] synthase) -> Fatty acid biosynthesis
X777_13192 (Long-chain-fatty-acid--CoA ligase ACSBG2); DMN91_010412 (Palmitoyl-protein thioesterase); DMN91_000423 (Carnitine O-palmitoyltransferase 1, liver isoform); DMN91_007186 (Lysosomal thioesterase PPT2-like protein); X777_03293 (Long-chain-fatty-acid--CoA ligase); X777_06754 (Long-chain-fatty-acid--CoA ligase) -> Mixed, incl. Palmitoyl protein thioesterase, and O-palmitoyltransferase activity
X777_03723 (Putative cytochrome P450 4ac1); X777_00030 (Uncharacterized protein); DMN91_012216 (Epidermal retinol dehydrogenase); DMN91_003569 (D-beta-hydroxybutyrate dehydrogenase, mitochondrial); X777_13794 (Uncharacterized protein); DMN91_004299 (Succinyl-CoA:3-ketoacid-coenzyme A transferase); X777_11376 (Arylsulfatase B); X777_11312 (Arylsulfatase B); X777_11038 (Cytochrome P450 4g15); X777_10859 (Uncharacterized protein); X777_10570 (Iduronate 2-sulfatase); X777_10536 (Cytochrome P450 4C1); DMN91_006039 (Plancitoxin-1); DMN91_012826 (D-beta-hydroxybutyrate dehydrogenase, mitochondrial); DMN91_009592 (Beta-glucuronidase); DMN91_010784 (Dehydrogenase/reductase SDR family member); X777_06175 (Short-chain dehydrogenase/reductase family 16C member); X777_05550 (Arylsulfatase B); X777_04536 (N-sulfoglucosamine sulfohydrolase); X777_06039 (Clavesin-2); DMN91_006502 (17-beta-hydroxysteroid dehydrogenase); DMN91_002157 (Retinol dehydrogenase); DMN91_009692 (Epidermal retinol dehydrogenase); DMN91_001992 (15-hydroxyprostaglandin dehydrogenase [NAD+]); DMN91_002565 (Uncharacterized protein); X777_02893 (Short-chain dehydrogenase/reductase family 16C member); DMN91_009421 (Heparan-alpha-glucosaminide N-acetyltransferase); DMN91_007611 (D-beta-hydroxybutyrate dehydrogenase, mitochondrial); X777_00938 (Alpha-N-acetylglucosaminidase); DMN91_008650 (Dehydrogenase/reductase SDR family member); DMN91_008948 (15-hydroxyprostaglandin dehydrogenase [NAD+]); X777_14734 (15-hydroxyprostaglandin dehydrogenase [NAD+]); X777_00849 (Retinol dehydrogenase); X777_14977 (Retinol dehydrogenase); DMN91_008947 (15-hydroxyprostaglandin dehydrogenase [NAD+]); X777_15861 (Alpha-tocopherol transfer protein-like protein); X777_14731 (15-hydroxyprostaglandin dehydrogenase [NAD+]); X777_15997 (Uncharacterized protein); X777_14978 (Retinol dehydrogenase); X777_13925 (Dehydrogenase/reductase SDR family member); X777_15052 (Heparan-alpha-glucosaminide N-acetyltransferase); X777_15862 (Alpha-tocopherol transfer protein-like protein); X777_14358 (Dehydrogenase/reductase SDR family protein 7-like protein); X777_13923 (Dehydrogenase/reductase SDR family member); X777_13278 (Extracellular sulfatase SULF-1-like protein); X777_13926 (Dehydrogenase/reductase SDR family member); X777_15321 (Uncharacterized protein); DMN91_013000 (Dehydrogenase/reductase SDR family member); X777_13277 (Extracellular sulfatase SULF-1-like protein); X777_07835 (Hyaluronidase); X777_12043 (Epidermal retinol dehydrogenase); X777_07352 (Retinol dehydrogenase); DMN91_007134 (Dehydrogenase/reductase SDR family member); X777_07353 (Retinol dehydrogenase) -> Short-chain dehydrogenase/reductase SDR, and Glycosaminoglycan degradation
X777_00030 (Uncharacterized protein); DMN91_012216 (Epidermal retinol dehydrogenase); DMN91_003569 (D-beta-hydroxybutyrate dehydrogenase, mitochondrial); DMN91_004299 (Succinyl-CoA:3-ketoacid-coenzyme A transferase); X777_11376 (Arylsulfatase B); X777_11312 (Arylsulfatase B); X777_10859 (Uncharacterized protein); X777_10570 (Iduronate 2-sulfatase); DMN91_006039 (Plancitoxin-1); DMN91_012826 (D-beta-hydroxybutyrate dehydrogenase, mitochondrial); DMN91_009592 (Beta-glucuronidase); DMN91_010784 (Dehydrogenase/reductase SDR family member); X777_06175 (Short-chain dehydrogenase/reductase family 16C member); X777_05550 (Arylsulfatase B); X777_04536 (N-sulfoglucosamine sulfohydrolase); X777_06039 (Clavesin-2); DMN91_006502 (17-beta-hydroxysteroid dehydrogenase); DMN91_002157 (Retinol dehydrogenase); DMN91_009692 (Epidermal retinol dehydrogenase); DMN91_001992 (15-hydroxyprostaglandin dehydrogenase [NAD+]); DMN91_002565 (Uncharacterized protein); X777_02893 (Short-chain dehydrogenase/reductase family 16C member); DMN91_009421 (Heparan-alpha-glucosaminide N-acetyltransferase); DMN91_007611 (D-beta-hydroxybutyrate dehydrogenase, mitochondrial); X777_00938 (Alpha-N-acetylglucosaminidase); DMN91_008650 (Dehydrogenase/reductase SDR family member); DMN91_008948 (15-hydroxyprostaglandin dehydrogenase [NAD+]); X777_14734 (15-hydroxyprostaglandin dehydrogenase [NAD+]); X777_00849 (Retinol dehydrogenase); X777_14977 (Retinol dehydrogenase); DMN91_008947 (15-hydroxyprostaglandin dehydrogenase [NAD+]); X777_15861 (Alpha-tocopherol transfer protein-like protein); X777_14731 (15-hydroxyprostaglandin dehydrogenase [NAD+]); X777_14978 (Retinol dehydrogenase); X777_13925 (Dehydrogenase/reductase SDR family member); X777_15052 (Heparan-alpha-glucosaminide N-acetyltransferase); X777_15862 (Alpha-tocopherol transfer protein-like protein); X777_14358 (Dehydrogenase/reductase SDR family protein 7-like protein); X777_13923 (Dehydrogenase/reductase SDR family member); X777_13278 (Extracellular sulfatase SULF-1-like protein); X777_13926 (Dehydrogenase/reductase SDR family member); X777_15321 (Uncharacterized protein); DMN91_013000 (Dehydrogenase/reductase SDR family member); X777_13277 (Extracellular sulfatase SULF-1-like protein); X777_07835 (Hyaluronidase); X777_12043 (Epidermal retinol dehydrogenase); X777_07352 (Retinol dehydrogenase); DMN91_007134 (Dehydrogenase/reductase SDR family member); X777_07353 (Retinol dehydrogenase) -> Short-chain dehydrogenase/reductase SDR, and Glycosaminoglycan degradation
DMN91_012216 (Epidermal retinol dehydrogenase); DMN91_003569 (D-beta-hydroxybutyrate dehydrogenase, mitochondrial); DMN91_004299 (Succinyl-CoA:3-ketoacid-coenzyme A transferase); X777_11376 (Arylsulfatase B); X777_11312 (Arylsulfatase B); X777_10859 (Uncharacterized protein); X777_10570 (Iduronate 2-sulfatase); DMN91_006039 (Plancitoxin-1); DMN91_012826 (D-beta-hydroxybutyrate dehydrogenase, mitochondrial); DMN91_009592 (Beta-glucuronidase); DMN91_010784 (Dehydrogenase/reductase SDR family member); X777_06175 (Short-chain dehydrogenase/reductase family 16C member); X777_05550 (Arylsulfatase B); X777_06039 (Clavesin-2); DMN91_006502 (17-beta-hydroxysteroid dehydrogenase); DMN91_002157 (Retinol dehydrogenase); DMN91_009692 (Epidermal retinol dehydrogenase); DMN91_001992 (15-hydroxyprostaglandin dehydrogenase [NAD+]); DMN91_002565 (Uncharacterized protein); X777_02893 (Short-chain dehydrogenase/reductase family 16C member); DMN91_007611 (D-beta-hydroxybutyrate dehydrogenase, mitochondrial); DMN91_008650 (Dehydrogenase/reductase SDR family member); DMN91_008948 (15-hydroxyprostaglandin dehydrogenase [NAD+]); X777_14734 (15-hydroxyprostaglandin dehydrogenase [NAD+]); X777_00849 (Retinol dehydrogenase); X777_14977 (Retinol dehydrogenase); DMN91_008947 (15-hydroxyprostaglandin dehydrogenase [NAD+]); X777_15861 (Alpha-tocopherol transfer protein-like protein); X777_14731 (15-hydroxyprostaglandin dehydrogenase [NAD+]); X777_14978 (Retinol dehydrogenase); X777_13925 (Dehydrogenase/reductase SDR family member); X777_15862 (Alpha-tocopherol transfer protein-like protein); X777_14358 (Dehydrogenase/reductase SDR family protein 7-like protein); X777_13923 (Dehydrogenase/reductase SDR family member); X777_13278 (Extracellular sulfatase SULF-1-like protein); X777_13926 (Dehydrogenase/reductase SDR family member); X777_15321 (Uncharacterized protein); DMN91_013000 (Dehydrogenase/reductase SDR family member); X777_13277 (Extracellular sulfatase SULF-1-like protein); X777_07835 (Hyaluronidase); X777_12043 (Epidermal retinol dehydrogenase); X777_07352 (Retinol dehydrogenase); DMN91_007134 (Dehydrogenase/reductase SDR family member); X777_07353 (Retinol dehydrogenase) -> Short-chain dehydrogenase/reductase SDR, and Sulfatase, N-terminal
DMN91_003569 (D-beta-hydroxybutyrate dehydrogenase, mitochondrial); DMN91_004299 (Succinyl-CoA:3-ketoacid-coenzyme A transferase); X777_11376 (Arylsulfatase B); X777_11312 (Arylsulfatase B); X777_10859 (Uncharacterized protein); X777_10570 (Iduronate 2-sulfatase); DMN91_006039 (Plancitoxin-1); DMN91_012826 (D-beta-hydroxybutyrate dehydrogenase, mitochondrial); DMN91_009592 (Beta-glucuronidase); DMN91_010784 (Dehydrogenase/reductase SDR family member); X777_06175 (Short-chain dehydrogenase/reductase family 16C member); X777_05550 (Arylsulfatase B); DMN91_002157 (Retinol dehydrogenase); DMN91_009692 (Epidermal retinol dehydrogenase); DMN91_001992 (15-hydroxyprostaglandin dehydrogenase [NAD+]); X777_02893 (Short-chain dehydrogenase/reductase family 16C member); DMN91_007611 (D-beta-hydroxybutyrate dehydrogenase, mitochondrial); DMN91_008650 (Dehydrogenase/reductase SDR family member); DMN91_008948 (15-hydroxyprostaglandin dehydrogenase [NAD+]); X777_14734 (15-hydroxyprostaglandin dehydrogenase [NAD+]); X777_00849 (Retinol dehydrogenase); X777_14977 (Retinol dehydrogenase); DMN91_008947 (15-hydroxyprostaglandin dehydrogenase [NAD+]); X777_14731 (15-hydroxyprostaglandin dehydrogenase [NAD+]); X777_14978 (Retinol dehydrogenase); X777_13925 (Dehydrogenase/reductase SDR family member); X777_14358 (Dehydrogenase/reductase SDR family protein 7-like protein); X777_13923 (Dehydrogenase/reductase SDR family member); X777_13278 (Extracellular sulfatase SULF-1-like protein); X777_13926 (Dehydrogenase/reductase SDR family member); X777_15321 (Uncharacterized protein); DMN91_013000 (Dehydrogenase/reductase SDR family member); X777_13277 (Extracellular sulfatase SULF-1-like protein); X777_07835 (Hyaluronidase); DMN91_007134 (Dehydrogenase/reductase SDR family member); X777_07353 (Retinol dehydrogenase) -> Short-chain dehydrogenase/reductase SDR, and Sulfatase, N-terminal
X777_11376 (Arylsulfatase B); X777_11312 (Arylsulfatase B); X777_10859 (Uncharacterized protein); X777_10570 (Iduronate 2-sulfatase); DMN91_006039 (Plancitoxin-1); DMN91_009592 (Beta-glucuronidase); DMN91_010784 (Dehydrogenase/reductase SDR family member); X777_06175 (Short-chain dehydrogenase/reductase family 16C member); X777_05550 (Arylsulfatase B); DMN91_009692 (Epidermal retinol dehydrogenase); X777_02893 (Short-chain dehydrogenase/reductase family 16C member); DMN91_008948 (15-hydroxyprostaglandin dehydrogenase [NAD+]); X777_14734 (15-hydroxyprostaglandin dehydrogenase [NAD+]); X777_00849 (Retinol dehydrogenase); X777_14977 (Retinol dehydrogenase); DMN91_008947 (15-hydroxyprostaglandin dehydrogenase [NAD+]); X777_14731 (15-hydroxyprostaglandin dehydrogenase [NAD+]); X777_14978 (Retinol dehydrogenase); X777_13925 (Dehydrogenase/reductase SDR family member); X777_14358 (Dehydrogenase/reductase SDR family protein 7-like protein); X777_13278 (Extracellular sulfatase SULF-1-like protein); X777_15321 (Uncharacterized protein); DMN91_013000 (Dehydrogenase/reductase SDR family member); X777_13277 (Extracellular sulfatase SULF-1-like protein); X777_07835 (Hyaluronidase); X777_07353 (Retinol dehydrogenase) -> KR domain, and Sulfatase, N-terminal
X777_11376 (Arylsulfatase B); X777_11312 (Arylsulfatase B); X777_10859 (Uncharacterized protein); X777_10570 (Iduronate 2-sulfatase); DMN91_006039 (Plancitoxin-1); DMN91_009592 (Beta-glucuronidase); X777_06175 (Short-chain dehydrogenase/reductase family 16C member); X777_05550 (Arylsulfatase B); DMN91_009692 (Epidermal retinol dehydrogenase); DMN91_008948 (15-hydroxyprostaglandin dehydrogenase [NAD+]); X777_14734 (15-hydroxyprostaglandin dehydrogenase [NAD+]); DMN91_008947 (15-hydroxyprostaglandin dehydrogenase [NAD+]); X777_14731 (15-hydroxyprostaglandin dehydrogenase [NAD+]); X777_13925 (Dehydrogenase/reductase SDR family member); X777_14358 (Dehydrogenase/reductase SDR family protein 7-like protein); X777_13278 (Extracellular sulfatase SULF-1-like protein); DMN91_013000 (Dehydrogenase/reductase SDR family member); X777_13277 (Extracellular sulfatase SULF-1-like protein); X777_07835 (Hyaluronidase) -> Mixed, incl. Sulfatase, N-terminal, and Synthesis of Lipoxins (LX)
X777_11376 (Arylsulfatase B); X777_11312 (Arylsulfatase B); X777_10859 (Uncharacterized protein); X777_10570 (Iduronate 2-sulfatase); DMN91_006039 (Plancitoxin-1); DMN91_009592 (Beta-glucuronidase); X777_05550 (Arylsulfatase B); DMN91_008947 (15-hydroxyprostaglandin dehydrogenase [NAD+]); X777_14358 (Dehydrogenase/reductase SDR family protein 7-like protein); X777_13278 (Extracellular sulfatase SULF-1-like protein); DMN91_013000 (Dehydrogenase/reductase SDR family member); X777_13277 (Extracellular sulfatase SULF-1-like protein); X777_07835 (Hyaluronidase) -> Sulfatase, N-terminal, and Hyaluronan uptake and degradation
X777_11376 (Arylsulfatase B); X777_11312 (Arylsulfatase B); X777_10859 (Uncharacterized protein); X777_10570 (Iduronate 2-sulfatase); DMN91_009592 (Beta-glucuronidase); X777_05550 (Arylsulfatase B); X777_07835 (Hyaluronidase) -> Mixed, incl. Arylsulfatase B, and Egg coat
DMN91_010784 (Dehydrogenase/reductase SDR family member); X777_00849 (Retinol dehydrogenase); X777_14977 (Retinol dehydrogenase); X777_14978 (Retinol dehydrogenase); X777_15321 (Uncharacterized protein); X777_07353 (Retinol dehydrogenase) -> Retinal metabolic process, and Histoblast morphogenesis
DMN91_003569 (D-beta-hydroxybutyrate dehydrogenase, mitochondrial); DMN91_004299 (Succinyl-CoA:3-ketoacid-coenzyme A transferase); DMN91_012826 (D-beta-hydroxybutyrate dehydrogenase, mitochondrial); X777_13923 (Dehydrogenase/reductase SDR family member); X777_13926 (Dehydrogenase/reductase SDR family member); DMN91_007134 (Dehydrogenase/reductase SDR family member) -> Utilization of Ketone Bodies, and Sesquiterpenoid metabolic process
DMN91_012216 (Epidermal retinol dehydrogenase); X777_06039 (Clavesin-2); DMN91_006502 (17-beta-hydroxysteroid dehydrogenase); X777_15861 (Alpha-tocopherol transfer protein-like protein); X777_15862 (Alpha-tocopherol transfer protein-like protein); X777_12043 (Epidermal retinol dehydrogenase) -> Vitamin E, and Lipid particle organization
DMN91_010425 (Prenylcysteine oxidase-like protein); DMN91_006873 (ObirObp59a); X777_00939 (4-nitrophenylphosphatase); X777_14719 (Dehydrogenase/reductase SDR family member); DMN91_001411 (Dehydrogenase/reductase SDR family member) -> Insect hormone biosynthesis, and Flavin containing amine oxidoreductase
DMN91_000400 (40S ribosomal protein S7); X777_15427 (40S ribosomal protein S19a); DMN91_011492 (60S ribosomal protein L36); DMN91_003816 (40S ribosomal protein S27); X777_10797 (60S ribosomal protein L34); DMN91_012600 (60S ribosomal protein L8); X777_09808 (40S ribosomal protein S29); DMN91_003039 (Ribosomal protein L15); DMN91_007065 (60S ribosomal protein L21); DMN91_006762 (40S ribosomal protein S9); DMN91_010090 (60S ribosomal protein L12); X777_03296 (60S ribosomal protein L6); X777_15752 (40S ribosomal protein S4); X777_16666 (60S ribosomal protein L22); DMN91_001434 (60S ribosomal protein L26); X777_15329 (40S ribosomal protein S20); X777_13316 (60S ribosomal protein L28) -> Cytosolic large ribosomal subunit, and rRNA-binding
X777_15593 (Inactive hydroxysteroid dehydrogenase-like protein); DMN91_007930 (Elongation of very long chain fatty acids protein); DMN91_007894 (Elongation of very long chain fatty acids protein); X777_14035 (Elongation of very long chain fatty acids protein); X777_14036 (Elongation of very long chain fatty acids protein); DMN91_007897 (Elongation of very long chain fatty acids protein); DMN91_013007 (Elongation of very long chain fatty acids protein); DMN91_010257 (Protein yellow); X777_10609 (Elongation of very long chain fatty acids protein); X777_10306 (Acyl-CoA desaturase); DMN91_007545 (Very-long-chain (3R)-3-hydroxyacyl-CoA dehydratase); X777_08854 (Elongation of very long chain fatty acids protein); X777_09519 (Elongation of very long chain fatty acids protein); X777_09454 (Trans-2,3-enoyl-CoA reductase); DMN91_003402 (Elongation of very long chain fatty acids protein); DMN91_000211 (Estradiol 17-beta-dehydrogenase); X777_03993 (Very-long-chain (3R)-3-hydroxyacyl-CoA dehydratase); DMN91_009791 (Cytochrome P450 4g15); DMN91_008327 (Elongation of very long chain fatty acids protein); X777_16124 (Elongation of very long chain fatty acids protein); DMN91_008326 (Elongation of very long chain fatty acids protein) -> Very long-chain fatty acid biosynthetic process, and Negative regulation of DNA endoreduplication
X777_15593 (Inactive hydroxysteroid dehydrogenase-like protein); DMN91_007894 (Elongation of very long chain fatty acids protein); X777_14035 (Elongation of very long chain fatty acids protein); X777_14036 (Elongation of very long chain fatty acids protein); DMN91_013007 (Elongation of very long chain fatty acids protein); DMN91_010257 (Protein yellow); X777_10609 (Elongation of very long chain fatty acids protein); DMN91_007545 (Very-long-chain (3R)-3-hydroxyacyl-CoA dehydratase); X777_09519 (Elongation of very long chain fatty acids protein); X777_09454 (Trans-2,3-enoyl-CoA reductase); DMN91_003402 (Elongation of very long chain fatty acids protein); DMN91_000211 (Estradiol 17-beta-dehydrogenase); X777_03993 (Very-long-chain (3R)-3-hydroxyacyl-CoA dehydratase); DMN91_008327 (Elongation of very long chain fatty acids protein); DMN91_008326 (Elongation of very long chain fatty acids protein) -> Very long-chain fatty acid biosynthetic process
X777_15593 (Inactive hydroxysteroid dehydrogenase-like protein); X777_14035 (Elongation of very long chain fatty acids protein); X777_14036 (Elongation of very long chain fatty acids protein); DMN91_013007 (Elongation of very long chain fatty acids protein); DMN91_007545 (Very-long-chain (3R)-3-hydroxyacyl-CoA dehydratase); X777_09519 (Elongation of very long chain fatty acids protein); X777_09454 (Trans-2,3-enoyl-CoA reductase); DMN91_003402 (Elongation of very long chain fatty acids protein); DMN91_000211 (Estradiol 17-beta-dehydrogenase); X777_03993 (Very-long-chain (3R)-3-hydroxyacyl-CoA dehydratase) -> Synthesis of very long-chain fatty acyl-CoAs
X777_15593 (Inactive hydroxysteroid dehydrogenase-like protein); DMN91_007545 (Very-long-chain (3R)-3-hydroxyacyl-CoA dehydratase); X777_09454 (Trans-2,3-enoyl-CoA reductase); DMN91_000211 (Estradiol 17-beta-dehydrogenase); X777_03993 (Very-long-chain (3R)-3-hydroxyacyl-CoA dehydratase) -> 3-hydroxyacyl-CoA dehydratase activity, and Negative regulation of DNA endoreduplication
X777_04198 (Flavin-containing monooxygenase); coq7 (5-demethoxyubiquinone hydroxylase, mitochondrial); X777_16475 (Coenzyme Q-binding protein COQ10, mitochondrial); X777_15603 (Decaprenyl-diphosphate synthase subunit); DMN91_003735 (Lamin-B receptor); coq3 (Ubiquinone biosynthesis O-methyltransferase, mitochondrial); coq3-2 (Ubiquinone biosynthesis O-methyltransferase, mitochondrial); X777_14173 (Decaprenyl-diphosphate synthase subunit); X777_12697 (Farnesyl pyrophosphate synthase); X777_12455 (Uncharacterized protein); coq5 (2-methoxy-6-polyprenyl-1,4-benzoquinol methylase, mitochondrial); X777_11368 (Multidrug resistance protein-like protein); X777_12456 (Decaprenyl-diphosphate synthase subunit); DMN91_001088 (Nogo-B receptor); X777_11307 (Putative serine incorporator); X777_11552 (Epoxide hydrolase); DMN91_001278 (Isopentenyl-diphosphate Delta-isomerase); X777_09908 (3-hydroxy-3-methylglutaryl coenzyme A reductase); DMN91_003889 (Epoxide hydrolase); X777_08753 (Uncharacterized protein); X777_09541 (C2 domain-containing protein); DMN91_001648 (Protein farnesyltransferase/geranylgeranyltransferase type-1 subunit a); X777_07268 (Iporin); DMN91_005291 (Putative phosphomevalonate kinase); X777_06873 (Geranylgeranyl pyrophosphate synthase); coq3-3 (Ubiquinone biosynthesis O-methyltransferase, mitochondrial); DMN91_008805 (Flavin-containing monooxygenase); DMN91_002166 (Fatty acid hydroxylase domain-containing protein); X777_06096 (ABC1 domain-containing protein); coq3-4 (Ubiquinone biosynthesis O-methyltransferase, mitochondrial); X777_05702 (Geranylgeranyl pyrophosphate synthase); DMN91_009427 (UbiA prenyltransferase domain-containing protein 1-like protein); X777_04074 (Glomulin); DMN91_012104 (ABC1 domain-containing protein); X777_04010 (Ubiquinone biosynthesis monooxygenase COQ6); X777_04008 (Ubiquinone biosynthesis monooxygenase COQ6); DMN91_011889 (3-hydroxy-3-methylglutaryl coenzyme A synthase); X777_03933 (CAAX prenyl protease); X777_01648 (Glutaredoxin-related protein 5, mitochondrial); X777_01783 (Protein farnesyltransferase subunit beta); X777_02460 (F-box domain-containing protein); DMN91_002833 (Alkyl transferase); X777_01476 (Geranylgeranyl pyrophosphate synthase); X777_14811 (Geranylgeranyl pyrophosphate synthase); X777_16854 (Protein kinase domain-containing protein); coq2 (4-hydroxybenzoate polyprenyltransferase, mitochondrial); X777_00353 (CAAX prenyl protease); X777_14813 (Geranylgeranyl pyrophosphate synthase); X777_16795 (Acyl-coenzyme A thioesterase); DMN91_005422 (Mpv17-like protein); X777_16307 (Lipase); X777_16796 (Diphosphomevalonate decarboxylase); X777_13645 (ABC1 domain-containing protein); DMN91_008026 (Geranylgeranyl transferase type-1 subunit beta); X777_13448 (Mevalonate kinase); X777_07945 (Chaperone activity of bc1 complex-like, mitochondrial); X777_08396 (Epimerase domain-containing protein); DMN91_007875 (Protein-S-isoprenylcysteine O-methyltransferase); X777_06105 (ABC1 domain-containing protein) -> Mixed, incl. Terpenoid backbone biosynthesis, and Ubiquinone metabolic process
